Dimethylallyl diphosphate biosynthesis in Kingella negevensis

Class: Isoprenoid biosynthesis. Proteins placed by automatic annotation (unreviewed entries).

Sub-pathway: dimethylallyl diphosphate from (2E)-4-hydroxy-3-methylbutenyl diphosphate
Step 1 of 1: 4-hydroxy-3-methylbut-2-enyl diphosphate reductase (EC 1.17.7.4). Genes: ispH (KEBURONENSIS_00546, A0A238HJ14)
  dimethylallyl diphosphate + 2 oxidized [2Fe-2S]-[ferredoxin] + H2O = (2E)-4-hydroxy-3-methylbut-2-enyl diphosphate + 2 reduced [2Fe-2S]-[ferredoxin] + 2 H(+) [RHEA:24825]
  isopentenyl diphosphate + 2 oxidized [2Fe-2S]-[ferredoxin] + H2O = (2E)-4-hydroxy-3-methylbut-2-enyl diphosphate + 2 reduced [2Fe-2S]-[ferredoxin] + 2 H(+) [RHEA:24488]
